Folate biosynthesis in Varibaculum massiliense
Subsystem of 1852372.3 (emmamglass/ProbioticsAndWomensHealth), a genome-scale metabolic model of Varibaculum massiliense. It holds 11 reactions and 9 genes.
The model file names no subsystems; reactions are grouped by the subsystem or pathway that their identifiers have in BiGG, VMH, KEGG or MetaCyc, so a group may be only a fragment of its pathway.
Gene identifiers with a prefix, such as gha:NCTC10459_00851, appear to be sequence matches in KEGG and can belong to other species.

reaction | equation | compartment | EC | gene rule | PMID
Gtp 8,9-Hydrolase | H2O + GTP → Formamidopyrimidine nucleoside triphosphate + H+ | cytosol | 3.5.4.16 | gha:NCTC10459_00851 or avu:BK816_07645 | -
Formamidopyrimidine Nucleoside Triphosphate Amidohydrolase | H2O + Formamidopyrimidine nucleoside triphosphate ⇌ 2,5-Diaminopyrimidine nucleoside triphosphate + Formate + H+ | cytosol | 3.5.4.16 | gha:NCTC10459_00851 or avu:BK816_07645 | -
2,5-Diaminopyrimidine Nucleoside Triphosphate Mutase | 2,5-Diaminopyrimidine nucleoside triphosphate ⇌ 2,5-Diamino-6-(5'-triphosphoryl-3',4'-trihydroxy-2'-oxopentyl)- amino-4-oxopyrimidine | cytosol | 3.5.4.16 | gha:NCTC10459_00851 or avu:BK816_07645 | -
2-Amino-4-Hydroxy-6-(Erythro-1,2,3-Trihydroxypropyl) Dihydropteridine Triphosphate Hydrolase | 2,5-Diamino-6-(5'-triphosphoryl-3',4'-trihydroxy-2'-oxopentyl)- amino-4-oxopyrimidine → 7,8-Dihydroneopterin 3'-triphosphate + H2O | cytosol | 3.5.4.16 | gha:NCTC10459_00851 or avu:BK816_07645 | -
Aminodeoxychorismate Synthase | Chorismate + L-Glutamine ⇌ ADC + L-Glutamate | cytosol | 2.6.1.85 | rha:RHA1_ro06665 | -
7,8-dihydrofolate synthetase | Dihydropteroate + ATP + L-Glutamate → Dihydrofolate + ADP + Phosphate + H+ | cytosol | 6.3.2.12, 6.3.2.17 | amy:ADJ76_02410 | -
Molybdenum Cofactor Biosynthesis Protein 1 | H2O + GTP → 8-amino-2,12,12-trihydroxy-4,4a,5a,6,9,10,11,11a,12,12a-decahydro-[1,3,2]dioxaphosphinino[4',5':5,6]pyrano[3,2-g]pteridine 2-oxide + PPi + H+ | cytosol | 4.1.99.18 | nde:NIDE1574 or tpy:CQ11_08295 or mtuh:I917_06110 | -
Dihydroneopterin Aldolase | Dihydroneopterin ⇌ Glycolaldehyde + 6-hydroxymethyl dihydropterin | cytosol | 4.1.2.25 | bcv:Bcav_0705 | -
2-Amino-4-hydroxy-6-hydroxymethyl-7,8-dihydropteridine:4- | 6-hydroxymethyl dihydropterin + ABEE ⇌ H2O + Dihydropteroate | cytosol | 2.5.1.15 | acq:AM609_01295 | -
2-amino-4-hydroxy-6-hydroxymethyldihydropteridine diphosphokinase | ATP + 6-hydroxymethyl dihydropterin ⇌ AMP + 2 H+ + 2-Amino-4-hydroxy-6-hydroxymethyl-7-8-dihydropteridinediphosphate | cytosol | 2.7.6.3 | bcv:Bcav_0705 | -
(2-amino-4-hydroxy-7,8-dihydropteridin-6-yl)methyl-diphosphate:4-aminobenzoate 2-amino-4-hydroxydihydropteridine-6-methenyltransferase | ABEE + 2-Amino-4-hydroxy-6-hydroxymethyl-7-8-dihydropteridinediphosphate → PPi + Dihydropteroate | cytosol | 2.5.1.15 | acq:AM609_01295 | -